Gut microbiome atlas model msp_1077: Starch and sucrose metabolism
Organism: unclassified Lachnospiraceae (metagenomic species pangenome msp_1077)
20 reactions.
The model file names no subsystems; reactions are grouped by the subsystem or pathway that their identifiers have in BiGG, VMH, KEGG or MetaCyc, so a group may be only a fragment of its pathway.

1. beta-D-Glucoside glucohydrolase, EC 3.2.1.21
   H2O + CELB => 2 beta-D-Glucose  (cytosol)

2. 1,4-beta-D-Glucan glucohydrolase, EC 3.2.1.74, 3.2.1.21
   H2O + CELB => 2 D-Glucose  (cytosol)

3. Cellobiose:orthophosphate alpha-D-glucosyltransferase, EC 2.4.1.20
   Phosphate + H+ + CELB <=> D-Glucose + Glucose-1-phosphate  (cytosol)

4. Maltose:orthophosphate 1-beta-D-glucosyltransferase, EC 2.4.1.8
   Phosphate + H+ + Maltose <=> D-Glucose + beta-D-Glucose 1-phosphate  (cytosol)

5. Amylomaltase (maltotriose), EC 2.4.1.25
   Maltose + Amylotriose <=> D-Glucose + Maltotetraose  (cytosol)

6. Amylomaltase (maltotetraose), EC 2.4.1.25
   Maltose + Maltotetraose <=> D-Glucose + Maltopentaose  (cytosol)

7. Amylomaltase (maltopentaose), EC 2.4.1.25
   Maltose + Maltopentaose <=> D-Glucose + Maltohexaose  (cytosol)

8. beta-D-Glucose 1-phosphate 1,6-phosphomutase, EC 5.4.2.6
   beta-D-Glucose 1-phosphate <=> beta-D-Glucose 6-phosphate  (cytosol)

9. Sucrose:orthophosphate alpha-D-glucosyltransferase, EC 2.4.1.7
   Phosphate + H+ + Sucrose <=> D-Fructose + Glucose-1-phosphate  (cytosol)

10. ATP:alpha-D-glucose-1-phosphate adenyltransferase, EC 2.7.7.27
   ATP + Glucose-1-phosphate <=> PPi + ADPglucose  (cytosol)

11. 1,4-alpha-D-Glucan:orthophosphate alpha-D-glucosyltransferase, EC 2.4.1.1
   Phosphate + H+ + Starch <=> Glucose-1-phosphate + Amylose  (cytosol)

12. UDPglucuronate 4-epimerase, EC 5.1.3.6
   UDPglucuronate <=> UDPgalacturonate  (cytosol)

13. Protein-N(pai)-phosphohistidine:sugar N(pai)-phosphotransferase, EC 2.7.1.69
   H+ + Sucrose + Protein N-pros-phosphohistidine => 6-Phosphosucrose + Protein histidine  (cytosol)

14. Cyclomaltodextrin dextrin-hydrolase (decyclizing), EC 3.2.1.54
   H2O + Cyclomaltodextrin => Maltodextrin  (cytosol)

15. D-Glucoside glucohydrolase, EC 3.2.1.21
   H2O + D-Glucoside => D-Glucose + ROH  (cytosol)

16. 1,4-alpha-D-Glucan maltohydrolase, EC 3.2.1.2
   Starch => 4 D-Glucose + Maltose  (cytosol)

17. alpha-D-Glucoside glucohydrolase, EC 3.2.1.20
   H2O + Maltose => 2 D-Glucose  (cytosol)

18. Maltose alpha-D-glucosylmutase, EC 5.4.99.16
   Maltose <=> TRHL  (cytosol)

19. rxn11965, EC 2.7.1.69
   H+ + TRHL + Protein N-pros-phosphohistidine => Trehalose 6-phosphate + Protein histidine  (cytosol)

20. Protein-N(pai)-phosphohistidine:sugar N(pai)-phosphotransferase, EC 2.7.1.69
   H+ + Maltose + Protein N-pros-phosphohistidine => maltose-6-phosphate + Protein histidine  (cytosol)